MapMan bin: Protein biosynthesis > translation initiation > Pre-Initiation Complex (PIC) module > eIF2 Met-tRNA binding factor activity
Species: Schrenkiella parvula
Database: MapMan bin assignment (PLAZA 5.0)
Identifier: 17.4.1.2
Parent bin: Protein biosynthesis > translation initiation > Pre-Initiation Complex (PIC) module
Child terms with annotated genes: Protein biosynthesis > translation initiation > Pre-Initiation Complex (PIC) module > eIF2 Met-tRNA binding factor activity > eIF2 Met-tRNA binding factor complex (5); Protein biosynthesis > translation initiation > Pre-Initiation Complex (PIC) module > eIF2 Met-tRNA binding factor activity > eIF2-GTP hydrolysis activating factor (eIF5) (2); Protein biosynthesis > translation initiation > Pre-Initiation Complex (PIC) module > eIF2 Met-tRNA binding factor activity > eIF2-GDP recycling complex (eIF2B) (7); Protein biosynthesis > translation initiation > Pre-Initiation Complex (PIC) module > eIF2 Met-tRNA binding factor activity > eIF2-regulatory factor (eIF5C) (2); Protein biosynthesis > translation initiation > Pre-Initiation Complex (PIC) module > eIF2 Met-tRNA binding factor activity > eIF2-alpha kinase (GCN2) (1); Protein biosynthesis > translation initiation > Pre-Initiation Complex (PIC) module > eIF2 Met-tRNA binding factor activity > eIF2-alpha kinase co-activator (ILITHYIA/GCN1) (1); Protein biosynthesis > translation initiation > Pre-Initiation Complex (PIC) module > eIF2 Met-tRNA binding factor activity > eIF2-alpha kinase regulator (GCN20) (1)

Protein biosynthesis > translation initiation > Pre-Initiation Complex (PIC) module > eIF2 Met-tRNA binding factor activity > eIF2 Met-tRNA binding factor complex (5):
Sp1g02990 Sp4g22620 Sp6g03660 Sp6g23600 Sp6g41190

Protein biosynthesis > translation initiation > Pre-Initiation Complex (PIC) module > eIF2 Met-tRNA binding factor activity > eIF2-GTP hydrolysis activating factor (eIF5) (2):
- Sp1g31120
- Sp5g33000

Protein biosynthesis > translation initiation > Pre-Initiation Complex (PIC) module > eIF2 Met-tRNA binding factor activity > eIF2-GDP recycling complex (eIF2B) (7):
Sp7g03280, Sp1g40370, Sp1g35880, Sp3g06250, Sp6g24920, Sp5g27430, Sp4g17260

Protein biosynthesis > translation initiation > Pre-Initiation Complex (PIC) module > eIF2 Met-tRNA binding factor activity > eIF2-regulatory factor (eIF5C) (2):
Sp5g19900, Sp7g05930

Protein biosynthesis > translation initiation > Pre-Initiation Complex (PIC) module > eIF2 Met-tRNA binding factor activity > eIF2-alpha kinase (GCN2) (1):
- Sp5g03730

Protein biosynthesis > translation initiation > Pre-Initiation Complex (PIC) module > eIF2 Met-tRNA binding factor activity > eIF2-alpha kinase co-activator (ILITHYIA/GCN1) (1):
SpUn0003_0310

Protein biosynthesis > translation initiation > Pre-Initiation Complex (PIC) module > eIF2 Met-tRNA binding factor activity > eIF2-alpha kinase regulator (GCN20) (1):
- Sp2g00200
